# RNA processing > RNA modification > mRNA methylation > N6-methylated AMP degradation

Organism: Oryza sativa ssp. indica
Source: MapMan bin assignment (PLAZA 5.0)

RNA processing > RNA modification > mRNA methylation > N6-methylated AMP degradation > N6-methylated-AMP deaminase (MAPDA/ADAL) (1):
OsR498G0714895100.01

Identifier: 16.5.8.4
Parent bin: RNA processing > RNA modification > mRNA methylation
Child terms with annotated genes: RNA processing > RNA modification > mRNA methylation > N6-methylated AMP degradation > N6-methylated-AMP deaminase (MAPDA/ADAL) (1)
